Formaldehyde degradation in Desulfosporosinus meridiei DSM 13257

Class: One-carbon metabolism. Proteins placed by automatic annotation (unreviewed entries).

Sub-pathway: formate from formaldehyde (H(4)MPT route)
Step 3 of 5: methenyltetrahydromethanopterin cyclohydrolase (EC 3.5.4.27). Genes: mch (Desmer_3120, J7ISY6)
  5,10-methenyl-5,6,7,8-tetrahydromethanopterin + H2O = N(5)-formyl-5,6,7,8-tetrahydromethanopterin + H(+) [RHEA:19053]
